FMN biosynthesis in Erysipelothrix rhusiopathiae ATCC 19414

Class: Cofactor biosynthesis. Proteins placed by automatic annotation (unreviewed entries).

Sub-pathway: FMN from riboflavin (ATP route)
Step 1 of 1: riboflavin kinase (EC 2.7.1.26); FAD synthase (EC 2.7.7.2). Genes: ribF (HMPREF0357_10433, E7FUS2)
  riboflavin + ATP = FMN + ADP + H(+) [RHEA:14357]
  FMN + ATP + H(+) = FAD + diphosphate [RHEA:17237]
